Pathway: Phosphotransferase system (PTS) - Burkholderia cenocepacia H111
KEGG pathway bceo02060
Organism: Burkholderia cenocepacia H111 (Prokaryotes > Bacteria > Betaproteobacteria > Burkholderia)
Projected from a reference pathway through KEGG orthologs, so not all of it need apply to this organism.
Class: Environmental Information Processing > Membrane transport

The phosphoenolpyruvate (PEP)-dependent phosphotransferase system (PTS) is a major mechanism used by bacteria for uptake of carbohydrates, particularly hexoses, hexitols, and disaccharides, where the source of energy is from PEP. The PTS consists of two general components, enzyme I (EI) and histidine phosphocarrier protein (HPr), and of membrane-bound sugar specific permeases (enzymes II). Each enzyme II (EII) complex consists of one or two hydrophobic integral membrane domains (domains C and D) and two hydrophilic domains (domains A and B). EII complexes may exist as distinct proteins or as a single multidomain protein. The PTS catalyzes the uptake of carbohydrates and their conversion into their respective phosphoesters during transport. There are four successive phosphoryl transfers in the PTS. Initial autophosphorylation of EI, using PEP as a substrate, is followed by transfer of the phosphoryl group from EI to HPr. EIIA catalyzes the self-phosphoryl transfer from HPr after which the phosphoryl group is transferred to histidine or cysteine residues of EIIB. The sugar is transported through the membrane-bound EIIC and is phosphorylated by the appropriate sugar-specific EIIB.

[Interactions and regulation (reference wiring, genes placed by orthology)]
* I35_2930 [ptsI] activates I35_2931 [ptsH]/I35_7502 [ptsH] by phosphorylation.
* I35_2931 [ptsH]/I35_7502 [ptsH] activates I35_2892 [nagE] and I35_2932 [manXa] by phosphorylation.
* I35_2932 [manXa] is linked to D-Mannose 6-phosphate (relation type not given).
* I35_2892 [nagE] is linked to N-Acetyl-D-glucosamine 6-phosphate (relation type not given).
* I35_2930 [ptsI] activates I35_2893 [fruB]/I35_2931 [ptsH]/I35_7502 [ptsH] by phosphorylation.
* D-Mannose is linked to I35_2932 [manXa] (relation type not given).
* N-Acetyl-D-glucosamine is linked to I35_2892 [nagE] (relation type not given).
* Nitrogen is linked to I35_2860 [ptsN]/I35_4438 [ptsN] (relation type not given).

[Genes]
* I35_2860: PTS system nitrogen-specific IIA component, PtsN [K02806; EC 2.7.1.-]
* I35_2892: PTS system, N-acetylglucosamine-specific IIA component / PTS system, N-acetylglucosamine-specific IIB component / PTS system, N-acetylglucosamine-specific IIC component [K02804; EC 2.7.1.193]
* I35_2893: Phosphoenolpyruvate-protein phosphotransferase of PTS system / PTS system, glucose-specific IIA component [K23993; EC 2.7.3.9, 2.7.1.202]
* I35_2930: Phosphoenolpyruvate-protein phosphotransferase of PTS system [K08483; EC 2.7.3.9]
* I35_2931: Phosphocarrier protein, nitrogen regulation associated [K02784]
* I35_2932: Sugar transport PTS system IIa component [K02793; EC 2.7.1.191]
* I35_4438: PTS system nitrogen-specific IIA component, PtsN [K02806; EC 2.7.1.-]
* I35_7502: Phosphotransferase system, HPr-related proteins [K02784]

[Compounds on the reference map, across all species]
Pyruvate; D-Glucose; Ascorbate; Phosphoenolpyruvate; Sucrose; D-Glucose 6-phosphate; D-Fructose; D-Galactose; N-Acetyl-D-glucosamine; D-Mannose; Cellobiose; Maltose; Lactose; D-Mannose 6-phosphate; D-Glucosamine; D-Glucosamine 6-phosphate; D-Fructose 1,6-bisphosphate; N-Acetyl-D-glucosamine 6-phosphate; Mannitol; D-Mannitol 1-phosphate; alpha,alpha'-Trehalose 6-phosphate; Nitrogen; D-Sorbitol; alpha,alpha-Trehalose; D-Fructose 1-phosphate; Sorbitol 6-phosphate; D-Galactose 6-phosphate; N-Acetyl-D-galactosamine; Salicin; Sorbose; Chitobiose; Galactitol; D-Glucoside; D-Galactosamine; N-Acetylmuramate; Sorbose 1-phosphate; Maltose 6'-phosphate; 2-Amino-2-deoxy-D-gluconate; 6-Phospho-beta-D-glucosyl-(1,4)-D-glucose; Lactose 6'-phosphate; Arbutin; Arbutin 6-phosphate; Salicin 6-phosphate; Galactitol 1-phosphate; N-Acetyl-D-galactosamine 6-phosphate; D-Galactosamine 6-phosphate; 2-O-(alpha-D-Mannosyl)-D-glycerate; L-Ascorbate 6-phosphate; Fructoselysine; Fructoselysine 6-phosphate; Sucrose 6-phosphate; N-Acetylmuramic acid 6-phosphate; 2-O-(6-Phospho-alpha-mannosyl)-D-glycerate; D-Glucosaminate-6-phosphate; Glucoselysine; Glucoselysine-6-phosphate; N,N'-Diacetylchitobiose 6'-phosphate

[Related pathways]
* Fructose and mannose metabolism
